Organism: Citrobacter rodentium ICC168. Proteins placed by automatic annotation (unreviewed entries).

Sub-pathway: heme O from protoheme
Step 1 of 1: heme o synthase (EC 2.5.1.141). Genes: cyoE (ROD_04841, D2TL22)
  heme b + (2E,6E)-farnesyl diphosphate + H2O = Fe(II)-heme o + diphosphate [RHEA:28070]

Pathway: heme O biosynthesis (porphyrin-containing compound metabolism) in Citrobacter rodentium ICC168.
